# Glycerolipid metabolism - Thalassotalea psychrophila
KEGG pathway tpsy00561
Organism: Thalassotalea psychrophila (Prokaryotes > Bacteria > other Gammaproteobacteria > Thalassotalea)
The steps and any description are KEGG's general ones. This genome's genes are matched to them by orthology.
Only part of this genome's gene assignments is listed here.
Class: Metabolism > Lipid metabolism

## Reactions
* sn-Glycerol 3-phosphate => 1-Acyl-sn-glycerol 3-phosphate. sn-Glycerol 3-phosphate + Acyl-CoA <=> 1-Acyl-sn-glycerol 3-phosphate + CoA (R00851, EC 2.3.1.15). Catalysed by glycerol-3-phosphate O-acyltransferase: plsB (RGQ13_17890).
* 1-Acyl-sn-glycerol 3-phosphate => Phosphatidate. Phosphatidate + CoA <=> 1-Acyl-sn-glycerol 3-phosphate + Acyl-CoA (R02241, EC 2.3.1.51). Catalysed by 1-acyl-sn-glycerol-3-phosphate acyltransferase: RGQ13_15945.
* 1,2-Diacyl-sn-glycerol => Triacylglycerol. Triacylglycerol + CoA <=> 1,2-Diacyl-sn-glycerol + Acyl-CoA (R02251, EC 2.3.1.20). Catalysed by wax synthase / diacylglycerol O-acyltransferase: RGQ13_09650, RGQ13_09725, RGQ13_09750.
* Acyl phosphate + sn-Glycerol 3-phosphate => 1-Acyl-sn-glycerol 3-phosphate. Acyl phosphate + sn-Glycerol 3-phosphate <=> 1-Acyl-sn-glycerol 3-phosphate + Orthophosphate (R12241, EC 2.3.1.275). Catalysed by acyl phosphate:glycerol-3-phosphate acyltransferase: plsY (RGQ13_03755).
* 1,2-Diacyl-sn-glycerol => Phosphatidate. ATP + 1,2-Diacyl-sn-glycerol <=> ADP + Phosphatidate (R02240, EC 2.7.1.107). Catalysed by diacylglycerol kinase (ATP): RGQ13_11335.
* D-Glyceraldehyde <=> D-Glycerate. D-Glyceraldehyde + NAD+ + H2O <=> D-Glycerate + NADH + H+ (R01752, EC 1.2.1.3). Catalysed by aldehyde dehydrogenase (NAD+): RGQ13_05800, RGQ13_09530, RGQ13_18050, RGQ13_18440.
* D-Glycerate => 2-Phospho-D-glycerate. D-Glycerate + ATP <=> 2-Phospho-D-glycerate + ADP (R08572, EC 2.7.1.165). Catalysed by glycerate 2-kinase: RGQ13_00940; glycerate 2-kinase: RGQ13_02170.
* Acyl-[acyl-carrier protein] => Acyl phosphate. Acyl-[acyl-carrier protein] + Orthophosphate <=> Acyl phosphate + Acyl-carrier protein (R12240, EC 2.3.1.274). Catalysed by phosphate acyltransferase: plsX (RGQ13_11985).
